Pathway: Homologous recombination - Leucobacter luti
KEGG pathway llut03440
Organism: Leucobacter luti (Prokaryotes > Bacteria > Actinomycetota > Leucobacter)
The steps and any description are KEGG's general ones. This genome's genes are matched to them by orthology.
Class: Genetic Information Processing > Replication and repair

[Genes]
ssb (K1X41_02660): single-stranded DNA-binding protein [K03111]
ssb (K1X41_05910): single-stranded DNA-binding protein [K03111]
ssb (K1X41_09175): single-stranded DNA-binding protein [K03111]
recF (K1X41_09065): DNA replication/repair protein RecF [K03629]
recO (K1X41_01525): DNA repair protein RecO [K03584]
recR (K1X41_07080): recombination mediator RecR [K06187]
recA (K1X41_03970): recombinase RecA [K03553]
polA (K1X41_02485): DNA polymerase I [K02335; EC 2.7.7.7]
ruvB (K1X41_00800): Holliday junction branch migration DNA helicase RuvB [K03551; EC 5.6.2.4]
ruvC (K1X41_01515): crossover junction endodeoxyribonuclease RuvC [K01159; EC 3.1.21.10]
K1X41_00365: ATP-dependent DNA helicase RecG [K03655; EC 5.6.2.4]
dnaE (K1X41_02675): DNA polymerase III subunit alpha [K02337; EC 2.7.7.7]
dnaN (K1X41_09070): DNA polymerase III subunit beta [K02338; EC 2.7.7.7]
K1X41_07095: DNA polymerase III subunit gamma and tau [K02343; EC 2.7.7.7]
holA (K1X41_00685): DNA polymerase III subunit delta [K02340; EC 2.7.7.7]
K1X41_08075: DNA polymerase III subunit delta' [K02341; EC 2.7.7.7]
K1X41_01840: 3'-5' exonuclease [K02342; EC 2.7.7.7]
K1X41_13225: DNA polymerase III subunit epsilon [K02342; EC 2.7.7.7]
